Organism: Pukyongia salina RR4-38, genome GCF_002966125.1 (Bacteroidota); 11 of 14 orthologous groups of one pathway present.

- GlnS, Glutamyl-tRNA synthetase (COG0008; EC 6.1.1.17): C5O00_RS05215 (WP_105215554.1, 560 aa), C5O00_RS05240 (WP_105215560.1, 508 aa)
- HemA, Glutamyl-tRNA reductase (COG0373; EC 1.2.1.70): C5O00_RS05665 (WP_105215705.1, 423 aa)
- HemL, Glutamate-1-semialdehyde aminotransferase (COG0001; EC 5.4.3.8): C5O00_RS02910 (WP_105214783.1, 428 aa)
- HemB, Delta-aminolevulinic acid dehydratase (porphobilinogen synthase) (COG0113; EC 4.2.1.24): C5O00_RS05630 (WP_105215691.1, 324 aa)
- HemC, Porphobilinogen deaminase (COG0181; EC 2.5.1.61): C5O00_RS05660 (WP_105215703.1, 302 aa)
- HemD, Uroporphyrinogen-III synthase (COG1587; EC 4.2.1.75): C5O00_RS05655 (WP_158676785.1, 219 aa), C5O00_RS06715 (WP_105216044.1, 248 aa)
- HemE, Uroporphyrinogen-III decarboxylase (COG0407; EC 4.1.1.37): C5O00_RS05650 (WP_105215699.1, 344 aa)
- HemF, Coproporphyrinogen III oxidase, oxygen-dependent (COG0408; EC 1.3.3.3): C5O00_RS05635 (WP_105215693.1, 300 aa)
- HemN, Coproporphyrinogen III oxidase, SAM-dependent (COG0635; EC 1.3.98.3): C5O00_RS07170 (WP_317046411.1, 374 aa), C5O00_RS08645 (WP_105216479.1, 453 aa)
- HemJ, Protoporphyrinogen oxidase HemJ (COG1981; EC 1.3.99.-): C5O00_RS05700 (WP_105215719.1, 178 aa)
- HemH, Protoheme ferro-lyase (ferrochelatase) (COG0276; EC 4.99.1.1): C5O00_RS05675 (WP_105215709.1, 346 aa)
Not found in this genome: FldA (COG0716), HemY (COG1232), CysG2 (COG1648)

Pathway or system: Heme biosynthesis.
